A KEGG organism pathway
Organism: Mycolicibacillus koreensis (Prokaryotes > Bacteria > Actinomycetota > Mycolicibacillus)
The steps and any description are KEGG's general ones. This genome's genes are matched to them by orthology.

Reactions
  UDP-N-acetyl-alpha-D-glucosamine => UDP-N-acetyl-3-(1-carboxyvinyl)-D-glucosamine. Phosphoenolpyruvate + UDP-N-acetyl-alpha-D-glucosamine <=> UDP-N-acetyl-3-(1-carboxyvinyl)-D-glucosamine + Orthophosphate (R00660, EC 2.5.1.7). Catalysed by UDP-N-acetylglucosamine 1-carboxyvinyltransferase: murA (MKOR_01620).
  UDP-N-acetyl-3-(1-carboxyvinyl)-D-glucosamine => UDP-N-acetylmuramate. UDP-N-acetylmuramate + NAD+ <=> UDP-N-acetyl-3-(1-carboxyvinyl)-D-glucosamine + NADH + H+ (R03191, EC 1.3.1.98). Catalysed by UDP-N-acetylmuramate dehydrogenase: murB_1 (MKOR_12900), murB_2 (MKOR_25400).
  UDP-N-acetylmuramate => UDP-N-acetylmuramoyl-L-alanine. ATP + UDP-N-acetylmuramate + L-Alanine <=> ADP + Orthophosphate + UDP-N-acetylmuramoyl-L-alanine (R03193, EC 6.3.2.8). Catalysed by UDP-N-acetylmuramate--alanine ligase: murC (MKOR_05670).
  UDP-N-acetylmuramoyl-L-alanine => UDP-N-acetylmuramoyl-L-alanyl-D-glutamate. ATP + UDP-N-acetylmuramoyl-L-alanine + D-Glutamate <=> ADP + Orthophosphate + UDP-N-acetylmuramoyl-L-alanyl-D-glutamate (R02783, EC 6.3.2.9). Catalysed by UDP-N-acetylmuramoylalanine--D-glutamate ligase: murD (MKOR_05640).
  UDP-N-acetylmuramoyl-L-alanyl-gamma-D-glutamyl-L-lysine + D-Alanyl-D-alanine => UDPMurNAc(oyl-L-Ala-D-gamma-Glu-L-Lys-D-Ala-D-Ala). ATP + UDP-N-acetylmuramoyl-L-alanyl-gamma-D-glutamyl-L-lysine + D-Alanyl-D-alanine <=> ADP + Orthophosphate + UDPMurNAc(oyl-L-Ala-D-gamma-Glu-L-Lys-D-Ala-D-Ala) (R04573, EC 6.3.2.10). Catalysed by UDP-N-acetylmuramoyl-tripeptide--D-alanyl-D-alanine ligase: murF (MKOR_05620).
  UDPMurNAc(oyl-L-Ala-D-gamma-Glu-L-Lys-D-Ala-D-Ala) + di-trans,poly-cis-Undecaprenyl phosphate => MurAc(oyl-L-Ala-D-gamma-Glu-L-Lys-D-Ala-D-Ala)-diphospho-undecaprenol. UDPMurNAc(oyl-L-Ala-D-gamma-Glu-L-Lys-D-Ala-D-Ala) + di-trans,poly-cis-Undecaprenyl phosphate <=> UMP + MurAc(oyl-L-Ala-D-gamma-Glu-L-Lys-D-Ala-D-Ala)-diphospho-undecaprenol (R05629, EC 2.7.8.13). Catalysed by phospho-N-acetylmuramoyl-pentapeptide-transferase: mraY (MKOR_05630).
  MurAc(oyl-L-Ala-D-gamma-Glu-L-Lys-D-Ala-D-Ala)-diphospho-undecaprenol => Undecaprenyl-diphospho-N-acetylmuramoyl-(N-acetylglucosamine)-L-alanyl-gamma-D-glutamyl-L-lysyl-D-alanyl-D-alanine. MurAc(oyl-L-Ala-D-gamma-Glu-L-Lys-D-Ala-D-Ala)-diphospho-undecaprenol + UDP-N-acetyl-alpha-D-glucosamine <=> Undecaprenyl-diphospho-N-acetylmuramoyl-(N-acetylglucosamine)-L-alanyl-gamma-D-glutamyl-L-lysyl-D-alanyl-D-alanine + UDP (R05662, EC 2.4.1.227). Catalysed by UDP-N-acetylglucosamine--N-acetylmuramyl-(pentapeptide) pyrophosphoryl-undecaprenol N-acetylglucosamine transferase: murG (MKOR_05660), MKOR_11760.
  Undecaprenyl-diphospho-N-acetylmuramoyl-(N-acetylglucosamine)-L-alanyl-gamma-D-glutamyl-L-lysyl-D-alanyl-D-alanine => Undecaprenyl-diphospho-N-acetylmuramoyl-(N-acetylglucosamine)-L-alanyl-D-isoglutaminyl-L-lysyl-D-alanyl-D-alanine. ATP + Undecaprenyl-diphospho-N-acetylmuramoyl-(N-acetylglucosamine)-L-alanyl-gamma-D-glutamyl-L-lysyl-D-alanyl-D-alanine + Ammonia <=> ADP + Orthophosphate + Undecaprenyl-diphospho-N-acetylmuramoyl-(N-acetylglucosamine)-L-alanyl-D-isoglutaminyl-L-lysyl-D-alanyl-D-alanine (R05030, EC 6.3.5.13). Catalysed by lipid II isoglutaminyl synthase (glutamine-hydrolysing): cobQ2 (MKOR_32000); lipid II isoglutaminyl synthase (glutamine-hydrolysing): MKOR_31990.
  UDP-N-acetylmuramoyl-L-alanyl-D-glutamate => UDP-N-acetylmuramoyl-L-alanyl-gamma-D-glutamyl-meso-2,6-diaminopimelate. ATP + UDP-N-acetylmuramoyl-L-alanyl-D-glutamate + meso-2,6-Diaminoheptanedioate <=> ADP + Orthophosphate + UDP-N-acetylmuramoyl-L-alanyl-gamma-D-glutamyl-meso-2,6-diaminopimelate (R02788, EC 6.3.2.13). Catalysed by UDP-N-acetylmuramoyl-L-alanyl-D-glutamate--2,6-diaminopimelate ligase: murE (MKOR_05610).
  UDP-N-acetylmuramoyl-L-alanyl-gamma-D-glutamyl-meso-2,6-diaminopimelate + D-Alanyl-D-alanine => UDP-N-acetylmuramoyl-L-alanyl-D-glutamyl-6-carboxy-L-lysyl-D-alanyl-D-alanine. ATP + UDP-N-acetylmuramoyl-L-alanyl-gamma-D-glutamyl-meso-2,6-diaminopimelate + D-Alanyl-D-alanine <=> ADP + Orthophosphate + UDP-N-acetylmuramoyl-L-alanyl-D-glutamyl-6-carboxy-L-lysyl-D-alanyl-D-alanine (R04617, EC 6.3.2.10). Catalysed by UDP-N-acetylmuramoyl-tripeptide--D-alanyl-D-alanine ligase: murF.
  UDP-N-acetylmuramoyl-L-alanyl-D-glutamyl-6-carboxy-L-lysyl-D-alanyl-D-alanine + di-trans,poly-cis-Undecaprenyl phosphate => Undecaprenyl-diphospho-N-acetylmuramoyl-L-alanyl-D-glutamyl-meso-2,6-diaminopimeloyl-D-alanyl-D-alanine. UDP-N-acetylmuramoyl-L-alanyl-D-glutamyl-6-carboxy-L-lysyl-D-alanyl-D-alanine + di-trans,poly-cis-Undecaprenyl phosphate <=> UMP + Undecaprenyl-diphospho-N-acetylmuramoyl-L-alanyl-D-glutamyl-meso-2,6-diaminopimeloyl-D-alanyl-D-alanine (R05630, EC 2.7.8.13). Catalysed by phospho-N-acetylmuramoyl-pentapeptide-transferase: mraY.
  Undecaprenyl-diphospho-N-acetylmuramoyl-L-alanyl-D-glutamyl-meso-2,6-diaminopimeloyl-D-alanyl-D-alanine => Undecaprenyl-diphospho-N-acetylmuramoyl-(N-acetylglucosamine)-L-alanyl-D-glutamyl-meso-2,6-diaminopimeloyl-D-alanyl-D-alanine. Undecaprenyl-diphospho-N-acetylmuramoyl-L-alanyl-D-glutamyl-meso-2,6-diaminopimeloyl-D-alanyl-D-alanine + UDP-N-acetyl-alpha-D-glucosamine <=> Undecaprenyl-diphospho-N-acetylmuramoyl-(N-acetylglucosamine)-L-alanyl-D-glutamyl-meso-2,6-diaminopimeloyl-D-alanyl-D-alanine + UDP (R05032, EC 2.4.1.227). Catalysed by UDP-N-acetylglucosamine--N-acetylmuramyl-(pentapeptide) pyrophosphoryl-undecaprenol N-acetylglucosamine transferase: murG, MKOR_11760.
  UDP-N-acetyl-3-(1-carboxyvinyl)-D-glucosamine => UDP-N-acetylmuramate. UDP-N-acetylmuramate + NADP+ <=> UDP-N-acetyl-3-(1-carboxyvinyl)-D-glucosamine + NADPH + H+ (R03192, EC 1.3.1.98). Catalysed by UDP-N-acetylmuramate dehydrogenase: murB_1, murB_2.
  D-Alanine <=> D-Alanyl-D-alanine. ATP + 2 D-Alanine <=> ADP + Orthophosphate + D-Alanyl-D-alanine (R01150, EC 6.3.2.4). Catalysed by D-alanine-D-alanine ligase: ddl (MKOR_17430).
  di-trans,poly-cis-Undecaprenyl diphosphate => di-trans,poly-cis-Undecaprenyl phosphate. di-trans,poly-cis-Undecaprenyl diphosphate + H2O <=> di-trans,poly-cis-Undecaprenyl phosphate + Orthophosphate (R05627, EC 3.6.1.27). Catalysed by undecaprenyl-diphosphatase: uppP (MKOR_06340).

Other genes on the map
  ftsW (MKOR_05650): putative lipid II flippase FtsW [K03588; EC 2.4.99.28]
  MKOR_31320: cell division protein FtsW [K03588; EC 2.4.99.28]
  pbpB (MKOR_05600): penicillin-binding protein PbpB [K03587; EC 3.4.16.4]
  pbpA (MKOR_31310): penicillin-binding protein A [K05364]
  dacB2 (MKOR_17020): D-alanyl-D-alanine carboxypeptidase [K07258; EC 3.4.16.4]
  dacB1 (MKOR_21170): D-alanyl-D-alanine carboxypeptidase [K07258; EC 3.4.16.4]
  dacB (MKOR_34910): D-alanyl-D-alanine carboxypeptidase [K07259; EC 3.4.16.4, 3.4.21.-]

Name of this pathway: Peptidoglycan biosynthesis - Mycolicibacillus koreensis
KEGG pathway mkr00550
Class: Metabolism > Glycan biosynthesis and metabolism
